Thiamine metabolism - Leptospirillum ferrooxidans
KEGG pathway lfc00730
Organism: Leptospirillum ferrooxidans (Prokaryotes > Bacteria > Nitrospirota > Leptospirillum)
The steps and any description are KEGG's general ones. This genome's genes are matched to them by orthology.
Class: Metabolism > Metabolism of cofactors and vitamins

Thiamine biosynthesis, prokaryotes, AIR (+ DXP/glycine) => TMP/TPP (module M00895, partly present):
Step 1: Sulfur-carrier protein => Adenylyl-[sulfur-carrier protein]. Reaction R07459. No gene is listed for this step.
Step 2: Adenylyl-[sulfur-carrier protein] => Thiocarboxy-[sulfur-carrier protein]. Reaction R07461. No gene is listed for this step.
Step 3: New starting compound: Glycine => Iminoglycine. Glycine + Oxygen <=> Iminoglycine + Hydrogen peroxide (R07463, EC 1.4.3.19). Catalysed by glycine oxidase: thiO (LFE_1040).
Step 4: 1-Deoxy-D-xylulose 5-phosphate + Iminoglycine + Thiocarboxy-[sulfur-carrier protein] => 2-[(2R,5Z)-2-Carboxy-4-methylthiazol-5(2H)-ylidene]ethyl phosphate. 1-Deoxy-D-xylulose 5-phosphate + Iminoglycine + Thiocarboxy-[sulfur-carrier protein] <=> 2-[(2R,5Z)-2-Carboxy-4-methylthiazol-5(2H)-ylidene]ethyl phosphate + Sulfur-carrier protein + 2 H2O (R10247, EC 2.8.1.10). Catalysed by thiazole synthase: thiG (LFE_0106).
Step 5: 2-[(2R,5Z)-2-Carboxy-4-methylthiazol-5(2H)-ylidene]ethyl phosphate => 2-(2-Carboxy-4-methylthiazol-5-yl)ethyl phosphate. Reaction R09977. No gene is listed for this step.
Step 6: New starting compound: Aminoimidazole ribotide => 4-Amino-2-methyl-5-(phosphooxymethyl)pyrimidine. Aminoimidazole ribotide + S-Adenosyl-L-methionine <=> 4-Amino-2-methyl-5-(phosphooxymethyl)pyrimidine + 5'-Deoxyadenosine + L-Methionine + Formate + CO (R03472, EC 4.1.99.17). Catalysed by phosphomethylpyrimidine synthase: thiC (LFE_1637).
Step 7: 4-Amino-2-methyl-5-(phosphooxymethyl)pyrimidine => 4-Amino-5-hydroxymethyl-2-methylpyrimidine diphosphate. ATP + 4-Amino-2-methyl-5-(phosphooxymethyl)pyrimidine <=> ADP + 4-Amino-5-hydroxymethyl-2-methylpyrimidine diphosphate (R04509, EC 2.7.4.7). Catalysed by hydroxymethylpyrimidine/phosphomethylpyrimidine kinase: LFE_0109.
Step 8: 4-Amino-5-hydroxymethyl-2-methylpyrimidine diphosphate + 2-(2-Carboxy-4-methylthiazol-5-yl)ethyl phosphate => Thiamin monophosphate. 4-Amino-5-hydroxymethyl-2-methylpyrimidine diphosphate + 2-(2-Carboxy-4-methylthiazol-5-yl)ethyl phosphate <=> Thiamin monophosphate + Diphosphate + CO2 (R10712, EC 2.5.1.3). Catalysed by thiamine-phosphate pyrophosphorylase: LFE_0107, thiE (LFE_0954).
Step 9: Thiamin monophosphate => Thiamin diphosphate. ATP + Thiamin monophosphate <=> ADP + Thiamin diphosphate (R00617, EC 2.7.4.16). Catalysed by thiamine-monophosphate kinase: LFE_0194.

Thiamine salvage pathway, HMP/HET => TMP (module M00899, partly present):
Step 1: 5-(2-Hydroxyethyl)-4-methylthiazole => 4-Methyl-5-(2-phosphooxyethyl)thiazole. Reaction R04448. No gene is listed for this step.
Step 2: New starting compound: 4-Amino-5-hydroxymethyl-2-methylpyrimidine => 4-Amino-2-methyl-5-(phosphooxymethyl)pyrimidine. ATP + 4-Amino-5-hydroxymethyl-2-methylpyrimidine <=> ADP + 4-Amino-2-methyl-5-(phosphooxymethyl)pyrimidine (R03471, EC 2.7.1.49). Catalysed by hydroxymethylpyrimidine/phosphomethylpyrimidine kinase: LFE_0109.
Step 3: 4-Amino-2-methyl-5-(phosphooxymethyl)pyrimidine => 4-Amino-5-hydroxymethyl-2-methylpyrimidine diphosphate. Reaction R04509 (LFE_0109), as in step 7 of module M00895.
Step 4: 4-Amino-5-hydroxymethyl-2-methylpyrimidine diphosphate + 4-Methyl-5-(2-phosphooxyethyl)thiazole => Thiamin monophosphate. 4-Amino-5-hydroxymethyl-2-methylpyrimidine diphosphate + 4-Methyl-5-(2-phosphooxyethyl)thiazole <=> Diphosphate + Thiamin monophosphate (R03223, EC 2.5.1.3). Catalysed by thiamine-phosphate pyrophosphorylase: LFE_0107, thiE.

Further reactions:
* Thiamin diphosphate => Thiamin triphosphate. Thiamin diphosphate + ADP <=> Thiamin triphosphate + AMP (R11319, EC 2.7.4.3). Catalysed by adenylate kinase: LFE_0903.
* D-Glyceraldehyde 3-phosphate + Pyruvate => 1-Deoxy-D-xylulose 5-phosphate. Pyruvate + D-Glyceraldehyde 3-phosphate <=> 1-Deoxy-D-xylulose 5-phosphate + CO2 (R05636, EC 2.2.1.7). Catalysed by 1-deoxy-D-xylulose-5-phosphate synthase: LFE_1706.
* [Enzyme]-cysteine + L-Cysteine => [Enzyme]-S-sulfanylcysteine. [Enzyme]-cysteine + L-Cysteine <=> [Enzyme]-S-sulfanylcysteine + L-Alanine (R07460, EC 2.8.1.7). Catalysed by cysteine desulfurase: LFE_0815, LFE_1246, nifS (LFE_1847), nifS (LFE_2408).
